EMBL GEMs Chitinophaga costaii A37T2: Transport, Outer Membrane
Organism: Chitinophaga costaii A37T2
17 reactions and 6 genes.
The model file names no subsystems; reactions are grouped by the subsystem or pathway that their identifiers have in BiGG, VMH, KEGG or MetaCyc, so a group may be only a fragment of its pathway.

1. 1,4-alpha-D-glucan transport via diffusion (extracellular to periplasm) irreversible, EC 2.4.1.161
   1,4-alpha-D-glucan [extracellular space] → 1,4-alpha-D-glucan [periplasm]

2. 4-hydroxybenzaldehyde transport via diffusion (extracellular to periplasm)
   4-Hydroxybenzaldehyde [extracellular space] ⇌ 4-Hydroxybenzaldehyde [periplasm]
   Genes: WP_089712644.1

3. Arsenate transporter (extracellular to periplasm)
   Arsenate [extracellular space] ⇌ Arsenate [periplasm]
   Genes: WP_089712644.1

4. Butanol transport via diffusion (extracellular to periplasm)
   Butanol [extracellular space] ⇌ Butanol [periplasm]
   Genes: WP_089712644.1

5. Benzoate transport via diffusion (extracellular to periplasm)
   Benzoate [extracellular space] ⇌ Benzoate [periplasm]
   Genes: WP_089712644.1

6. CHOLS LPAREN ex RPAREN
   Choline sulfate [extracellular space] ⇌ Choline sulfate [periplasm]
   Genes: WP_089715030.1

7. Fe-enterobactin transport via ton system (extracellular)
   Fe-enterobactin [extracellular space] + H+ [periplasm] → H+ [cytosol] + Fe-enterobactin [periplasm]

8. Guanine transport via diffusion (extracellular to periplasm)
   Guanine [extracellular space] ⇌ Guanine [periplasm]
   Genes: WP_089712644.1

9. 4-hydroxyphenylacetate transport via diffusion (extracellular to periplasm)
   4-Hydroxyphenylacetate [extracellular space] ⇌ 4-Hydroxyphenylacetate [periplasm]
   Genes: WP_089709380.1

10. KDO(2)-lipid IV A transport via vector (periplasm to extracellular)
   KDO(2)-lipid IV(A) [periplasm] → KDO(2)-lipid IV(A) [extracellular space]

11. Oxalate:Formate antiporter (extracellular to periplasm)
   Oxalate [extracellular space] ⇌ Oxalate [periplasm]
   Genes: WP_089712644.1

12. Protoheme transport irreversible out via diffusion (periplasm to extracellular)
   Protoheme [periplasm] → Protoheme [extracellular space]

13. Toluene  outer membrane porin transport
   Toluene [extracellular space] ⇌ Toluene [periplasm]
   Genes: WP_089712644.1

14. Novobiocin transport via diffusion (extracellular to periplasm)
   Novobiocin [extracellular space] ⇌ Novobiocin [periplasm]
   Genes: none (spontaneous)

15. Novobiocin transport via TolC system
   H+ [periplasm] + Novobiocin [periplasm] → H+ [cytosol] + Novobiocin [extracellular space]
   Genes: WP_089710950.1 and WP_089711550.1 and WP_089714601.1

16. Rifampin transport via diffusion (extracellular to periplasm)
   Rifampin [extracellular space] ⇌ Rifampin [periplasm]
   Genes: none (spontaneous)

17. Rifampin transport via TolC system
   H+ [periplasm] + Rifampin [periplasm] → H+ [cytosol] + Rifampin [extracellular space]
   Genes: WP_089710950.1 and WP_089711550.1 and WP_089714601.1

Genes: WP_089712644.1, WP_089715030.1, WP_089709380.1, WP_089710950.1, WP_089711550.1, WP_089714601.1